Protein homeostasis > ubiquitin-proteasome system > ubiquitin-fold protein deconjugation > ubiquitin deconjugation > UBP deubiquitinase activities > deubiquitinase (UBP26)
Medicago truncatula, MapMan bin assignment (PLAZA 5.0)

Identifier: 19.2.3.1.1.11
Parent bin: Protein homeostasis > ubiquitin-proteasome system > ubiquitin-fold protein deconjugation > ubiquitin deconjugation > UBP deubiquitinase activities

Genes assigned to this bin (2):
- Medtr3g108660
- Medtr1g010040
